Cell Envelope Biosynthesis in Nitrosomonas eutropha C91
Subsystem of EMBL GEMs Nitrosomonas eutropha C91, a genome-scale metabolic model of Nitrosomonas eutropha C91. It holds 109 reactions and 37 genes.
The model file names no subsystems; reactions are grouped by the subsystem or pathway that their identifiers have in BiGG, VMH, KEGG or MetaCyc, so a group may be only a fragment of its pathway.

reaction | equation | compartment | EC | gene rule | PMID
3OAR40: 3-oxoacyl-[acyl-carrier-protein] reductase (n-C4:0) | Acetoacetyl-ACP + H+ + Nicotinamide adenine dinucleotide phosphate - reduced ⇌ (3R)-3-Hydroxyacyl-[acyl-carrier protein] + Nicotinamide adenine dinucleotide phosphate | cytosol | 1.1.1.100 | WP_011633587.1 | -
3HAD40: 3-hydroxyacyl-[acyl-carrier-protein] dehydratase (n-C4:0) | (3R)-3-Hydroxyacyl-[acyl-carrier protein] → But-2-enoyl-[acyl-carrier protein] + H2O | cytosol | 4.2.1.58 | WP_011635045.1 | -
EAR40x: Enoyl-[acyl-carrier-protein] reductase (NADH) (n-C4:0) | But-2-enoyl-[acyl-carrier protein] + H+ + Nicotinamide adenine dinucleotide - reduced → Butyryl-ACP (n-C4:0ACP) + Nicotinamide adenine dinucleotide | cytosol | 2.3.1.- | WP_011633776.1 | -
3OAS60: 3-oxoacyl-[acyl-carrier-protein] synthase (n-C6:0) | Butyryl-ACP (n-C4:0ACP) + H+ + Malonyl-[acyl-carrier protein] → 3-Oxohexanoyl-[acyl-carrier protein] + Acyl carrier protein + CO2 | cytosol | 2.3.1.86 | WP_011633585.1 or WP_011633589.1 | -
3OAR60: 3-oxoacyl-[acyl-carrier-protein] reductase (n-C6:0) | 3-Oxohexanoyl-[acyl-carrier protein] + H+ + Nicotinamide adenine dinucleotide phosphate - reduced ⇌ (R)-3-Hydroxyhexanoyl-[acyl-carrier protein] + Nicotinamide adenine dinucleotide phosphate | cytosol | 2.3.1.86 | WP_011633587.1 | -
3HAD60: 3-hydroxyacyl-[acyl-carrier-protein] dehydratase (n-C6:0) | (R)-3-Hydroxyhexanoyl-[acyl-carrier protein] → H2O + Trans-Hex-2-enoyl-[acyl-carrier protein] | cytosol | 4.2.1.59 | WP_011635045.1 | -
EAR60x: Enoyl-[acyl-carrier-protein] reductase (NADH) (n-C6:0) | H+ + Nicotinamide adenine dinucleotide - reduced + Trans-Hex-2-enoyl-[acyl-carrier protein] → Hexanoyl-ACP (n-C6:0ACP) + Nicotinamide adenine dinucleotide | cytosol | 2.3.1.- | WP_011633776.1 | -
3OAS80: 3-oxoacyl-[acyl-carrier-protein] synthase (n-C8:0) | H+ + Hexanoyl-ACP (n-C6:0ACP) + Malonyl-[acyl-carrier protein] → 3-Oxooctanoyl-[acyl-carrier protein] + Acyl carrier protein + CO2 | cytosol | 2.3.1.86 | WP_011633585.1 or WP_011633589.1 | -
3OAR80: 3-oxoacyl-[acyl-carrier-protein] reductase (n-C8:0) | 3-Oxooctanoyl-[acyl-carrier protein] + H+ + Nicotinamide adenine dinucleotide phosphate - reduced ⇌ (R)-3-Hydroxyoctanoyl-[acyl-carrier protein] + Nicotinamide adenine dinucleotide phosphate | cytosol | 2.3.1.86 | WP_011633587.1 | -
3HAD80: 3-hydroxyacyl-[acyl-carrier-protein] dehydratase (n-C8:0) | (R)-3-Hydroxyoctanoyl-[acyl-carrier protein] → H2O + Trans-Oct-2-enoyl-[acyl-carrier protein] | cytosol | 4.2.1.59 | WP_011635045.1 | -
EAR80x: Enoyl-[acyl-carrier-protein] reductase (NADH) (n-C8:0) | H+ + Nicotinamide adenine dinucleotide - reduced + Trans-Oct-2-enoyl-[acyl-carrier protein] → Nicotinamide adenine dinucleotide + Octanoyl-ACP (n-C8:0ACP) | cytosol | 2.3.1.- | WP_011633776.1 | -
3OAS100: 3-oxoacyl-[acyl-carrier-protein] synthase (n-C10:0) | H+ + Malonyl-[acyl-carrier protein] + Octanoyl-ACP (n-C8:0ACP) → 3-Oxodecanoyl-[acyl-carrier protein] + Acyl carrier protein + CO2 | cytosol | 2.3.1.86 | WP_011633585.1 or WP_011633589.1 | -
3OAR100: 3-oxoacyl-[acyl-carrier-protein] reductase (n-C10:0) | 3-Oxodecanoyl-[acyl-carrier protein] + H+ + Nicotinamide adenine dinucleotide phosphate - reduced ⇌ (R)-3-Hydroxydecanoyl-[acyl-carrier protein] + Nicotinamide adenine dinucleotide phosphate | cytosol | 2.3.1.86 | WP_011633587.1 | -
3HAD100: 3-hydroxyacyl-[acyl-carrier-protein] dehydratase (n-C10:0) | (R)-3-Hydroxydecanoyl-[acyl-carrier protein] → H2O + Trans-Dec-2-enoyl-[acyl-carrier protein] | cytosol | 4.2.1.59 | WP_011635045.1 | -
EAR100x: Enoyl-[acyl-carrier-protein] reductase (NADH) (n-C10:0) | H+ + Nicotinamide adenine dinucleotide - reduced + Trans-Dec-2-enoyl-[acyl-carrier protein] → Decanoyl-ACP (n-C10:0ACP) + Nicotinamide adenine dinucleotide | cytosol | 2.3.1.- | WP_011633776.1 | -
3OAS120: 3-oxoacyl-[acyl-carrier-protein] synthase (n-C12:0) | Decanoyl-ACP (n-C10:0ACP) + H+ + Malonyl-[acyl-carrier protein] → 3-Oxododecanoyl-[acyl-carrier protein] + Acyl carrier protein + CO2 | cytosol | 2.3.1.86 | WP_011633585.1 or WP_011633589.1 | -
3OAR120: 3-oxoacyl-[acyl-carrier-protein] reductase (n-C12:0) | 3-Oxododecanoyl-[acyl-carrier protein] + H+ + Nicotinamide adenine dinucleotide phosphate - reduced ⇌ (R)-3-Hydroxydodecanoyl-[acyl-carrier protein] + Nicotinamide adenine dinucleotide phosphate | cytosol | 2.3.1.86 | WP_011633587.1 | -
3HAD120: 3-hydroxyacyl-[acyl-carrier-protein] dehydratase (n-C12:0) | (R)-3-Hydroxydodecanoyl-[acyl-carrier protein] → H2O + Trans-Dodec-2-enoyl-[acyl-carrier protein] | cytosol | 4.2.1.59 | WP_011635045.1 | -
EAR120x: Enoyl-[acyl-carrier-protein] reductase (NADH) (n-C12:0) | H+ + Nicotinamide adenine dinucleotide - reduced + Trans-Dodec-2-enoyl-[acyl-carrier protein] → Dodecanoyl-ACP (n-C12:0ACP) + Nicotinamide adenine dinucleotide | cytosol | 2.3.1.- | WP_011633776.1 | -
3OAS140: 3-oxoacyl-[acyl-carrier-protein] synthase (n-C14:0) | Dodecanoyl-ACP (n-C12:0ACP) + H+ + Malonyl-[acyl-carrier protein] → 3-Oxotetradecanoyl-[acyl-carrier protein] + Acyl carrier protein + CO2 | cytosol | 2.3.1.86 | WP_011633585.1 or WP_011633589.1 | -
3OAR140: 3-oxoacyl-[acyl-carrier-protein] reductase (n-C14:0) | 3-Oxotetradecanoyl-[acyl-carrier protein] + H+ + Nicotinamide adenine dinucleotide phosphate - reduced ⇌ (R)-3-Hydroxytetradecanoyl-[acyl-carrier protein] + Nicotinamide adenine dinucleotide phosphate | cytosol | 2.3.1.86 | WP_011633587.1 | -
3HAD140: 3-hydroxyacyl-[acyl-carrier-protein] dehydratase (n-C14:0) | (R)-3-Hydroxytetradecanoyl-[acyl-carrier protein] → H2O + Trans-Tetradec-2-enoyl-[acyl-carrier protein] | cytosol | 4.2.1.59 | WP_011635045.1 | -
EAR140x: Enoyl-[acyl-carrier-protein] reductase (NADH) (n-C14:0) | H+ + Nicotinamide adenine dinucleotide - reduced + Trans-Tetradec-2-enoyl-[acyl-carrier protein] → Myristoyl-ACP (n-C14:0ACP) + Nicotinamide adenine dinucleotide | cytosol | 2.3.1.- | WP_011633776.1 | -
3OAS160: 3-oxoacyl-[acyl-carrier-protein] synthase (n-C16:0) | H+ + Malonyl-[acyl-carrier protein] + Myristoyl-ACP (n-C14:0ACP) → 3-Oxohexadecanoyl-[acyl-carrier protein] + Acyl carrier protein + CO2 | cytosol | 2.3.1.86 | WP_011633585.1 or WP_011633589.1 | -
3OAR160: 3-oxoacyl-[acyl-carrier-protein] reductase (n-C16:0) | 3-Oxohexadecanoyl-[acyl-carrier protein] + H+ + Nicotinamide adenine dinucleotide phosphate - reduced ⇌ R-3-hydroxypalmitoyl-[acyl-carrier protein] + Nicotinamide adenine dinucleotide phosphate | cytosol | 2.3.1.86 | WP_011633587.1 | -
3HAD160: 3-hydroxyacyl-[acyl-carrier-protein] dehydratase (n-C16:0) | R-3-hydroxypalmitoyl-[acyl-carrier protein] → H2O + Trans-Hexadec-2-enoyl-[acyl-carrier protein] | cytosol | 4.2.1.59 | WP_011635045.1 | -
EAR160x: Enoyl-[acyl-carrier-protein] reductase (NADH) (n-C16:0) | H+ + Nicotinamide adenine dinucleotide - reduced + Trans-Hexadec-2-enoyl-[acyl-carrier protein] → Nicotinamide adenine dinucleotide + Palmitoyl-ACP (n-C16:0ACP) | cytosol | 1.3.1.9 | WP_011633776.1 | -
3OAS180: 3-oxoacyl-[acyl-carrier-protein] synthase (n-C18:0) | H+ + Malonyl-[acyl-carrier protein] + Palmitoyl-ACP (n-C16:0ACP) → 3-Oxooctadecanoyl-[acyl-carrier protein] + Acyl carrier protein + CO2 | cytosol | 2.3.1.41 | WP_011633585.1 or WP_011633589.1 | -
3OAR180: 3-oxoacyl-[acyl-carrier-protein] reductase (n-C18:0) | 3-Oxooctadecanoyl-[acyl-carrier protein] + H+ + Nicotinamide adenine dinucleotide phosphate - reduced ⇌ (R)-3-Hydroxyoctadecanoyl-[acyl-carrier protein] + Nicotinamide adenine dinucleotide phosphate | cytosol | 1.1.1.100 | WP_011633587.1 | -
3HAD180: 3-hydroxyacyl-[acyl-carrier-protein] dehydratase (n-C18:0) | (R)-3-Hydroxyoctadecanoyl-[acyl-carrier protein] → H2O + Trans-octadec-2-enoyl-[acyl-carrier protein] | cytosol | 4.2.1.61 | WP_011635045.1 | -
EAR180x: Enoyl-[acyl-carrier-protein] reductase (NADH) (n-C18:0) | H+ + Nicotinamide adenine dinucleotide - reduced + Trans-octadec-2-enoyl-[acyl-carrier protein] → Nicotinamide adenine dinucleotide + Octadecanoyl-ACP (n-C18:0ACP) | cytosol | 1.3.1.9 | WP_011633776.1 | -
EAR180y: Enoyl-[acyl-carrier-protein] reductase (NADPH) (n-C18:0) | H+ + Nicotinamide adenine dinucleotide phosphate - reduced + Trans-octadec-2-enoyl-[acyl-carrier protein] → Nicotinamide adenine dinucleotide phosphate + Octadecanoyl-ACP (n-C18:0ACP) | cytosol | 1.3.1.10 | WP_011633776.1 | -
AACPS1: Acyl-[acyl-carrier-protein] synthetase (n-C14:0) | Acyl carrier protein + ATP + Tetradecanoate (n-C14:0) → AMP + Myristoyl-ACP (n-C14:0ACP) + Diphosphate | cytosol | 6.2.1.20 | WP_011635435.1 or (WP_011633586.1 and WP_011635435.1) | -
AACPS2: Acyl-[acyl-carrier-protein] synthetase  (n-C14:1) | Acyl carrier protein + ATP + Tetradecenoate (n-C14:1) → AMP + Diphosphate + Cis-tetradec-7-enoyl-[acyl-carrier protein] (n-C14:1) | cytosol | 6.2.1.20 | WP_011635435.1 or (WP_011633586.1 and WP_011635435.1) | -
3OAS161: 3-oxoacyl-[acyl-carrier-protein] synthase (n-C16:1) | H+ + Malonyl-[acyl-carrier protein] + Cis-tetradec-7-enoyl-[acyl-carrier protein] (n-C14:1) → 3-oxo-cis-palm-9-eoyl-[acyl-carrier protein] + Acyl carrier protein + CO2 | cytosol | 2.3.1.41 | WP_011633589.1 | -
3OAR161: 3-oxoacyl-[acyl-carrier-protein] reductase (n-C16:1) | 3-oxo-cis-palm-9-eoyl-[acyl-carrier protein] + H+ + Nicotinamide adenine dinucleotide phosphate - reduced → (R)-3-hydroxy-cis-palm-9-eoyl-[acyl-carrier protein] + Nicotinamide adenine dinucleotide phosphate | cytosol | 1.1.1.100 | WP_011633587.1 | -
3HAD161: 3-hydroxyacyl-[acyl-carrier-protein] dehydratase (n-C16:1) | (R)-3-hydroxy-cis-palm-9-eoyl-[acyl-carrier protein] → H2O + Trans-3-cis-9-palmitoleoyl-[acyl-carrier protein] | cytosol | 4.2.1.61 | WP_011635045.1 | -
EAR161x: Enoyl-[acyl-carrier-protein] reductase (NADH) (n-C16:1) | H+ + Nicotinamide adenine dinucleotide - reduced + Trans-3-cis-9-palmitoleoyl-[acyl-carrier protein] → Cis-hexadec-9-enoyl-[acyl-carrier protein] (n-C16:1) + Nicotinamide adenine dinucleotide | cytosol | 1.3.1.9 | WP_011633776.1 | -
3OAS181: 3-oxoacyl-[acyl-carrier-protein] synthase (n-C18:1) | H+ + Cis-hexadec-9-enoyl-[acyl-carrier protein] (n-C16:1) + Malonyl-[acyl-carrier protein] → 3-oxo-cis-vacc-11-enoyl-[acyl-carrier protein] + Acyl carrier protein + CO2 | cytosol | 2.3.1.179 | WP_011633585.1 or WP_011633589.1 | -
3OAR181: 3-oxoacyl-[acyl-carrier-protein] reductase (n-C18:1) | 3-oxo-cis-vacc-11-enoyl-[acyl-carrier protein] + H+ + Nicotinamide adenine dinucleotide phosphate - reduced → (R)-3-hydroxy-cis-vacc-11-enoyl-[acyl-carrier protein] + Nicotinamide adenine dinucleotide phosphate | cytosol | 1.1.1.100 | WP_011633587.1 | -
3HAD181: 3-hydroxyacyl-[acyl-carrier-protein] dehydratase (n-C18:1) | (R)-3-hydroxy-cis-vacc-11-enoyl-[acyl-carrier protein] → H2O + Trans-3-cis-11-vacceoyl-[acyl-carrier protein] | cytosol | 4.2.1.61 | WP_011635045.1 | -
EAR181x: Enoyl-[acyl-carrier-protein] reductase (NADH) (n-C18:1) | H+ + Nicotinamide adenine dinucleotide - reduced + Trans-3-cis-11-vacceoyl-[acyl-carrier protein] → Nicotinamide adenine dinucleotide + Cis-octadec-11-enoyl-[acyl-carrier protein] (n-C18:1) | cytosol | 1.3.1.9 | WP_011633776.1 | -
EAR181y: Enoyl-[acyl-carrier-protein] reductase (NADPH) (n-C18:1) | H+ + Nicotinamide adenine dinucleotide phosphate - reduced + Trans-3-cis-11-vacceoyl-[acyl-carrier protein] → Nicotinamide adenine dinucleotide phosphate + Cis-octadec-11-enoyl-[acyl-carrier protein] (n-C18:1) | cytosol | 1.3.1.10 | WP_011633776.1 | -
AACPS3: Acyl-[acyl-carrier-protein] synthetase  (n-C16:0) | Acyl carrier protein + ATP + Hexadecanoate (n-C16:0) → AMP + Palmitoyl-ACP (n-C16:0ACP) + Diphosphate | cytosol | 6.2.1.20 | WP_011635435.1 or (WP_011633586.1 and WP_011635435.1) | -
AACPS4: Acyl-[acyl-carrier-protein] synthetase  (n-C16:1) | Acyl carrier protein + ATP + Hexadecenoate (n-C16:1) → AMP + Cis-hexadec-9-enoyl-[acyl-carrier protein] (n-C16:1) + Diphosphate | cytosol | - | WP_011635435.1 or (WP_011633586.1 and WP_011635435.1) | -
AACPS5: Acyl-[acyl-carrier-protein] synthetase  (n-C18:1) | Acyl carrier protein + ATP + Octadecenoate (n-C18:1) → AMP + Cis-octadec-11-enoyl-[acyl-carrier protein] (n-C18:1) + Diphosphate | cytosol | - | WP_011635435.1 or (WP_011633586.1 and WP_011635435.1) | -
AACPS6: Acyl-[acyl-carrier-protein] synthetase  (n-C18:0) | Acyl carrier protein + ATP + Octadecanoate (n-C18:0) → AMP + Octadecanoyl-ACP (n-C18:0ACP) + Diphosphate | cytosol | 6.2.1.20 | WP_011633586.1 and WP_011635435.1 | -
AACPS7: Acyl-[acyl-carrier-protein] synthetase  (n-C12:0) | Acyl carrier protein + ATP + Dodecanoate (n-C12:0) → AMP + Dodecanoyl-ACP (n-C12:0ACP) + Diphosphate | cytosol | 6.2.1. | WP_011633586.1 and WP_011635435.1 | -
AACPS8: Acyl-[acyl-carrier-protein] synthetase  (n-C10:0) | Acyl carrier protein + ATP + Decanoate (n-C10:0) → AMP + Decanoyl-ACP (n-C10:0ACP) + Diphosphate | cytosol | 6.2.1.20 | WP_011633586.1 and WP_011635435.1 | -
FA100ACPHi: Fatty-acyl-ACP hydrolase | Decanoyl-ACP (n-C10:0ACP) + H2O → Acyl carrier protein + Decanoate (n-C10:0) + H+ | cytosol | 3.1.2.21 | - | -
AACPS9: Acyl-[acyl-carrier-protein] synthetase  (n-C8:0) | Acyl carrier protein + ATP + Octanoate (n-C8:0) → AMP + Octanoyl-ACP (n-C8:0ACP) + Diphosphate | cytosol | 6.2.1. | WP_011633586.1 and WP_011635435.1 | -
EAR161y: Enoyl-[acyl-carrier-protein] reductase (NADPH) (n-C16:1) | H+ + Nicotinamide adenine dinucleotide phosphate - reduced + Trans-3-cis-9-palmitoleoyl-[acyl-carrier protein] → Cis-hexadec-9-enoyl-[acyl-carrier protein] (n-C16:1) + Nicotinamide adenine dinucleotide phosphate | cytosol | 1.3.1.10 | WP_011633776.1 | -
EAR160y: Enoyl-[acyl-carrier-protein] reductase (NADPH) (n-C16:0) | H+ + Nicotinamide adenine dinucleotide phosphate - reduced + Trans-Hexadec-2-enoyl-[acyl-carrier protein] → Nicotinamide adenine dinucleotide phosphate + Palmitoyl-ACP (n-C16:0ACP) | cytosol | 1.3.1.10 | WP_011633776.1 | -
EAR140y: Enoyl-[acyl-carrier-protein] reductase (NADPH) (n-C14:0) | H+ + Nicotinamide adenine dinucleotide phosphate - reduced + Trans-Tetradec-2-enoyl-[acyl-carrier protein] → Myristoyl-ACP (n-C14:0ACP) + Nicotinamide adenine dinucleotide phosphate | cytosol | 2.3.1.86 | WP_011633776.1 | -
EAR120y: Enoyl-[acyl-carrier-protein] reductase (NADPH) (n-C12:0) | H+ + Nicotinamide adenine dinucleotide phosphate - reduced + Trans-Dodec-2-enoyl-[acyl-carrier protein] → Dodecanoyl-ACP (n-C12:0ACP) + Nicotinamide adenine dinucleotide phosphate | cytosol | 2.3.1.86 | WP_011633776.1 | -
EAR100y: Enoyl-[acyl-carrier-protein] reductase (NADPH) (n-C10:0) | H+ + Nicotinamide adenine dinucleotide phosphate - reduced + Trans-Dec-2-enoyl-[acyl-carrier protein] → Decanoyl-ACP (n-C10:0ACP) + Nicotinamide adenine dinucleotide phosphate | cytosol | 2.3.1.86 | WP_011633776.1 | -
T2DECAI: Trans-2-decenoyl-ACP isomerase | Trans-Dec-2-enoyl-[acyl-carrier protein] ⇌ Cis-dec-3-enoyl-[acyl-carrier protein] (n-C10:1) | cytosol | - | WP_011635045.1 | -
3OAS121: 3-oxoacyl-[acyl-carrier-protein] synthase (n-C12:1) | Cis-dec-3-enoyl-[acyl-carrier protein] (n-C10:1) + H+ + Malonyl-[acyl-carrier protein] → 3-oxo-cis-dodec-5-enoyl-[acyl-carrier protein] + Acyl carrier protein + CO2 | cytosol | 2.3.1.41 | WP_011633589.1 | -
3OAR121: 3-oxoacyl-[acyl-carrier-protein] reductase (n-C12:1) | 3-oxo-cis-dodec-5-enoyl-[acyl-carrier protein] + H+ + Nicotinamide adenine dinucleotide phosphate - reduced → (R)-3-hydroxy-cis-dodec-5-enoyl-[acyl-carrier protein] + Nicotinamide adenine dinucleotide phosphate | cytosol | 1.1.1.100 | WP_011633587.1 | -
3HAD121: 3-hydroxyacyl-[acyl-carrier-protein] dehydratase (n-C12:1) | (R)-3-hydroxy-cis-dodec-5-enoyl-[acyl-carrier protein] → H2O + Trans-3-cis-5-dodecenoyl-[acyl-carrier protein] | cytosol | 4.2.1.61 | WP_011635045.1 | -
EAR121x: Enoyl-[acyl-carrier-protein] reductase (NADH) (n-C12:1) | H+ + Nicotinamide adenine dinucleotide - reduced + Trans-3-cis-5-dodecenoyl-[acyl-carrier protein] → Cis-dodec-5-enoyl-[acyl-carrier protein] (n-C12:1) + Nicotinamide adenine dinucleotide | cytosol | 1.3.1.9 | WP_011633776.1 | -
3OAS141: 3-oxoacyl-[acyl-carrier-protein] synthase (n-C14:1) | Cis-dodec-5-enoyl-[acyl-carrier protein] (n-C12:1) + H+ + Malonyl-[acyl-carrier protein] → 3-oxo-cis-myristol-7-eoyl-[acyl-carrier protein] + Acyl carrier protein + CO2 | cytosol | 2.3.1.41 | WP_011633589.1 | -
3OAR141: 3-oxoacyl-[acyl-carrier-protein] reductase (n-C14:1) | 3-oxo-cis-myristol-7-eoyl-[acyl-carrier protein] + H+ + Nicotinamide adenine dinucleotide phosphate - reduced → (R)-3-hydroxy-cis-myristol-7-eoyl-[acyl-carrier protein] + Nicotinamide adenine dinucleotide phosphate | cytosol | 1.1.1.100 | WP_011633587.1 | -
3HAD141: 3-hydroxyacyl-[acyl-carrier-protein] dehydratase (n-C14:1) | (R)-3-hydroxy-cis-myristol-7-eoyl-[acyl-carrier protein] → H2O + Trans-3-cis-7-myristoleoyl-[acyl-carrier protein] | cytosol | 4.2.1.61 | WP_011635045.1 | -
EAR141x: Enoyl-[acyl-carrier-protein] reductase (NADH) (n-C14:1) | H+ + Nicotinamide adenine dinucleotide - reduced + Trans-3-cis-7-myristoleoyl-[acyl-carrier protein] → Nicotinamide adenine dinucleotide + Cis-tetradec-7-enoyl-[acyl-carrier protein] (n-C14:1) | cytosol | 1.3.1.9 | WP_011633776.1 | -
EAR141y: Enoyl-[acyl-carrier-protein] reductase (NADPH) (n-C14:1) | H+ + Nicotinamide adenine dinucleotide phosphate - reduced + Trans-3-cis-7-myristoleoyl-[acyl-carrier protein] → Nicotinamide adenine dinucleotide phosphate + Cis-tetradec-7-enoyl-[acyl-carrier protein] (n-C14:1) | cytosol | 1.3.1.10 | WP_011633776.1 | -
EAR121y: Enoyl-[acyl-carrier-protein] reductase (NADPH) (n-C12:1) | H+ + Nicotinamide adenine dinucleotide phosphate - reduced + Trans-3-cis-5-dodecenoyl-[acyl-carrier protein] → Cis-dodec-5-enoyl-[acyl-carrier protein] (n-C12:1) + Nicotinamide adenine dinucleotide phosphate | cytosol | 1.3.1.10 | WP_011633776.1 | -
EAR80y: Enoyl-[acyl-carrier-protein] reductase (NADPH) (n-C8:0) | H+ + Nicotinamide adenine dinucleotide phosphate - reduced + Trans-Oct-2-enoyl-[acyl-carrier protein] → Nicotinamide adenine dinucleotide phosphate + Octanoyl-ACP (n-C8:0ACP) | cytosol | 2.3.1.86 | WP_011633776.1 | -
EAR60y: Enoyl-[acyl-carrier-protein] reductase (NADPH) (n-C6:0) | H+ + Nicotinamide adenine dinucleotide phosphate - reduced + Trans-Hex-2-enoyl-[acyl-carrier protein] → Hexanoyl-ACP (n-C6:0ACP) + Nicotinamide adenine dinucleotide phosphate | cytosol | 2.3.1.86 | WP_011633776.1 | -
EAR40y: Enoyl-[acyl-carrier-protein] reductase (NADPH) (n-C4:0) | But-2-enoyl-[acyl-carrier protein] + H+ + Nicotinamide adenine dinucleotide phosphate - reduced → Butyryl-ACP (n-C4:0ACP) + Nicotinamide adenine dinucleotide phosphate | cytosol | 2.3.1.86 | WP_011633776.1 | -
ALAALAr: D-alanine-D-alanine ligase (reversible) | 2 D-Alanine + ATP ⇌ ADP + D-Alanyl-D-alanine + H+ + Phosphate | cytosol | 6.3.2.4 | WP_011633371.1 | -
UGMDDS: UDP-N-acetylmuramoyl-L-alanyl-D-glutamyl-meso-2,6-diaminopimeloyl-D-alanyl-D-alanine synthetase | D-Alanyl-D-alanine + ATP + UDP-N-acetylmuramoyl-L-alanyl-D-gamma-glutamyl-meso-2,6-diaminopimelate → ADP + H+ + Phosphate + UDP-N-acetylmuramoyl-L-alanyl-D-glutamyl-meso-2,6-diaminopimeloyl-D-alanyl-D-alanine | cytosol | 6.3.2.10 | WP_011633378.1 or WP_011633992.1 | -
PAPPT3: Phospho-N-acetylmuramoyl-pentapeptide-transferase (meso-2,6-diaminopimelate) | Undecaprenyl phosphate + UDP-N-acetylmuramoyl-L-alanyl-D-glutamyl-meso-2,6-diaminopimeloyl-D-alanyl-D-alanine → Undecaprenyl-diphospho-N-acetylmuramoyl-L-alanyl-D-glutamyl-meso-2,6-diaminopimeloyl-D-alanyl-D-alanine + UMP | cytosol | 2.7.8.13 | WP_011633377.1 | -
UAGPT3: UDP-N-acetylglucosamine-N-acetylmuramyl-(pentapeptide)pyrophosphoryl-undecaprenol N-acetylglucosamine transferase | UDP-N-acetyl-D-glucosamine + Undecaprenyl-diphospho-N-acetylmuramoyl-L-alanyl-D-glutamyl-meso-2,6-diaminopimeloyl-D-alanyl-D-alanine → H+ + Undecaprenyl-diphospho-N-acetylmuramoyl-(N-acetylglucosamine)-L-ala-D-glu-meso-2,6-diaminopimeloyl-D-ala-D-ala + UDP | cytosol | 2.4.1.227 | WP_041353403.1 | -
FACOAE160: Fatty-acid-CoA thioesterase (hexadecanoate) | H2O + Palmitoyl-CoA (n-C16:0CoA) → Coenzyme A + H+ + Hexadecanoate (n-C16:0) | cytosol | 3.1.2.22 | - | -
FACOAE60: Fatty-acid-CoA thioesterase (hexanoate) | H2O + Hexanoyl-CoA (n-C6:0CoA) → Coenzyme A + H+ + Hexanoate (n-C6:0) | cytosol | - | - | -
FACOAE80: Fatty-acid-CoA thioesterase (octanoate) | H2O + Octanoyl-CoA (n-C8:0CoA) → Coenzyme A + H+ + Octanoate (n-C8:0) | cytosol | - | - | -
FACOAL141t2pp: Fatty-acid-CoA ligase (tetradecenoate transport via vectoral Co-A coupling) | ATP [cytosol] + Coenzyme A [cytosol] + H+ [periplasm] + Tetradecenoate (n-C14:1) [periplasm] → AMP [cytosol] + H+ [cytosol] + Diphosphate [cytosol] + Tetradecenoyl-CoA (n-C14:1CoA) [cytosol] | several | - | - | -
FACOAE141: Fatty-acid-CoA thioesterase (tetradecenoate) | H2O + Tetradecenoyl-CoA (n-C14:1CoA) → Coenzyme A + H+ + Tetradecenoate (n-C14:1) | cytosol | - | - | -
FACOAL161t2pp: Fatty-acid-CoA ligase (hexadecenoate transport via vectoral Co-A coupling) | ATP [cytosol] + Coenzyme A [cytosol] + H+ [periplasm] + Hexadecenoate (n-C16:1) [periplasm] → AMP [cytosol] + H+ [cytosol] + Hexadecenoyl-CoA (n-C16:1CoA) [cytosol] + Diphosphate [cytosol] | several | - | - | -
G1PACT: Glucosamine-1-phosphate N-acetyltransferase | Acetyl-CoA + D-Glucosamine 1-phosphate → N-Acetyl-D-glucosamine 1-phosphate + Coenzyme A + H+ | cytosol | 2.3.1.157 | WP_011633396.1 or WP_041353644.1 | -
UAGDP: UDP-N-acetylglucosamine diphosphorylase | N-Acetyl-D-glucosamine 1-phosphate + H+ + UTP → Diphosphate + UDP-N-acetyl-D-glucosamine | cytosol | 2.7.7.23 | WP_011633396.1 or WP_041353644.1 | -
UAGCVT: UDP-N-acetylglucosamine 1-carboxyvinyltransferase | Phosphoenolpyruvate + UDP-N-acetyl-D-glucosamine → Phosphate + UDP-N-acetyl-3-O-(1-carboxyvinyl)-D-glucosamine | cytosol | 2.5.1.7 | WP_011634606.1 | -
UAPGR: UDP-N-acetylenolpyruvoylglucosamine reductase | H+ + Nicotinamide adenine dinucleotide phosphate - reduced + UDP-N-acetyl-3-O-(1-carboxyvinyl)-D-glucosamine → Nicotinamide adenine dinucleotide phosphate + UDP-N-acetylmuramate | cytosol | 1.3.1.98 | WP_049753141.1 | -
UAMAS: UDP-N-acetylmuramoyl-L-alanine synthetase | L-Alanine + ATP + UDP-N-acetylmuramate → ADP + H+ + Phosphate + UDP-N-acetylmuramoyl-L-alanine | cytosol | 6.3.2.8 | WP_011633373.1 | -
UAMAGS: UDP-N-acetylmuramoyl-L-alanyl-D-glutamate synthetase | ATP + D-Glutamate + UDP-N-acetylmuramoyl-L-alanine → ADP + H+ + Phosphate + UDP-N-acetylmuramoyl-L-alanyl-D-glutamate | cytosol | 6.3.2.9 | WP_011633376.1 | -
UAAGDS: UDP-N-acetylmuramoyl-L-alanyl-D-glutamyl-meso-2,6-diaminopimelate synthetase | Meso-2,6-Diaminoheptanedioate + ATP + UDP-N-acetylmuramoyl-L-alanyl-D-glutamate → ADP + H+ + Phosphate + UDP-N-acetylmuramoyl-L-alanyl-D-gamma-glutamyl-meso-2,6-diaminopimelate | cytosol | 6.3.2.13 | WP_011633379.1 | -
G1PCTYT: Alpha-D-glucose cytidylyltransferase | CTP + D-Glucose 1-phosphate + H+ ⇌ Diphosphate + CDP-glucose | cytosol | 2.7.7.33 | - | -
CDPGLC46DH: CDP glucose 4 6 dehydratase | CDP-glucose → H2O + CDP-4-dehydro-6-deoxy-D-glucose | cytosol | 4.2.1.45 | - | -
CDP4D6DGLCRx: CDP 4 dehydro 6 deoxyglucose reductase | H+ + Nicotinamide adenine dinucleotide - reduced + CDP-4-dehydro-6-deoxy-D-glucose → H2O + Nicotinamide adenine dinucleotide + CDP-4-dehydro-3-6-dideoxy-D-glucose | cytosol | - | - | -
CDPABEQS: CDP abequose synthase | H+ + Nicotinamide adenine dinucleotide - reduced + CDP-4-dehydro-3-6-dideoxy-D-glucose → Nicotinamide adenine dinucleotide + CDP-abequose | cytosol | - | - | -
UDCPAT: Abequosyl transferase | CDP-abequose + Undecaprenyl diphosphate galactose-rhamnose-mannose → CDP + H+ + Undecaprenyl diphosphate galactose-rhamnose-mannose-abequose | cytosol | - | - | -
OACT: O-antigen Acetyl-Transferase | Acetyl-CoA + Undecaprenyl diphosphate galactose-rhamnose-mannose-abequose → Coenzyme A + Undecaprenyl diphosphate galactose-rhamnose-mannose-abequose-acetyl | cytosol | - | - | -
G1PTT: Glucose-1-phosphate thymidylyltransferase | DTTP + D-Glucose 1-phosphate + H+ → DTDPglucose + Diphosphate | cytosol | 2.7.7.24 | WP_011633279.1 or WP_011633396.1 or WP_011634915.1 | -
TDPGDH: DTDPglucose 4,6-dehydratase | DTDPglucose → DTDP-4-dehydro-6-deoxy-D-glucose + H2O | cytosol | 4.2.1.46 | WP_011635381.1 | -
TDPDRE: DTDP-4-dehydrorhamnose 3,5-epimerase | DTDP-4-dehydro-6-deoxy-D-glucose → DTDP-4-dehydro-6-deoxy-L-mannose | cytosol | 5.1.3.13 | WP_011635252.1 | -
TDPDRR: DTDP-4-dehydrorhamnose reductase | DTDP-4-dehydro-6-deoxy-L-mannose + H+ + Nicotinamide adenine dinucleotide phosphate - reduced → DTDP-L-rhamnose + Nicotinamide adenine dinucleotide phosphate | cytosol | 1.1.1.133 | WP_011635018.1 or WP_011635382.1 | -
UDCPRT: Rhamnosyl transferase | DTDP-L-rhamnose + Undecaprenyl diphosphate galactose → DTDP + H+ + Undecaprenyl diphosphate galactose-rhamnose | cytosol | - | - | -
UDCPMT: Mannosyl transferase | GDP-D-mannose + Undecaprenyl diphosphate galactose-rhamnose → GDP + H+ + Undecaprenyl diphosphate galactose-rhamnose-mannose | cytosol | - | - | -
GALUi: UTP-glucose-1-phosphate uridylyltransferase (irreversible) | D-Glucose 1-phosphate + H+ + UTP → Diphosphate + UDPglucose | cytosol | 2.7.7.9 | WP_011633396.1 or WP_011633795.1 | -
UDPGD: UDPglucose 6-dehydrogenase | H2O + 2 Nicotinamide adenine dinucleotide + UDPglucose → 3 H+ + 2 Nicotinamide adenine dinucleotide - reduced + UDP-D-glucuronate | cytosol | 1.1.1.22 | WP_011634168.1 | -
GF6PTA: Glutamine-fructose-6-phosphate transaminase | D-Fructose 6-phosphate + L-Glutamine → D-Glucosamine 6-phosphate + L-Glutamate | cytosol | 2.6.1.16 | WP_011633408.1 | -
PGAMT: Phosphoglucosamine mutase | D-Glucosamine 1-phosphate ⇌ D-Glucosamine 6-phosphate | cytosol | 5.4.2.10 | WP_011634082.1 or WP_011635203.1 | -
GLUR: Glutamate racemase | D-Glutamate ⇌ L-Glutamate | cytosol | 5.1.1.3 | WP_011634792.1 | -
MI1PP: Myo-inositol 1-phosphatase | H2O + 1D-myo-Inositol 1-phosphate → Myo-Inositol + Phosphate | cytosol | 3.1.3.25 | WP_011633527.1 or WP_011634130.1 | -
UDCPDP: Undecaprenyl-diphosphatase | H2O + Undecaprenyl diphosphate → H+ + Phosphate + Undecaprenyl phosphate | cytosol | - | WP_011633326.1 | -
UDCPGT: Undecaprenol-phosphate galactosephosphotransferase | 2 H+ + Undecaprenyl phosphate + UDPgalactose → UMP + Undecaprenyl diphosphate galactose | cytosol | - | - | -
GDPMNP: GDP-mannose phyrophosphatase | GDP-D-mannose + H2O → GMP + 2 H+ + D-Mannose 1-phosphate | cytosol | 3.6.1.21 | - | -
MAN1PT2: Mannose-1-phosphate guanylyltransferase (GDP) | GDP + H+ + D-Mannose 1-phosphate → GDP-D-mannose + Phosphate | cytosol | 2.7.7.22 | WP_011633731.1 or WP_011635356.1 or WP_041353398.1 | -